Organism: Nyctiprogne leucopyga. Proteins placed by automatic annotation (unreviewed entries).

Sub-pathway: IMP from hypoxanthine
Step 1 of 1: hypoxanthine phosphoribosyltransferase (EC 2.4.2.8). Genes: Prtfdc1 (NYCLEU_R05425, A0A7L4CDN5)
  IMP + diphosphate = hypoxanthine + 5-phospho-alpha-D-ribose 1-diphosphate [RHEA:17973]
Step 1 of 1: hypoxanthine phosphoribosyltransferase (EC 2.4.2.8). Genes: Hprt1_0 (NYCLEU_R13293, A0A7L4CAS3)
  GMP + diphosphate = guanine + 5-phospho-alpha-D-ribose 1-diphosphate [RHEA:25424]
  IMP + diphosphate = hypoxanthine + 5-phospho-alpha-D-ribose 1-diphosphate [RHEA:17973]

Not placed at a step:
Other members. Genes: Ampd1 (NYCLEU_R07425, A0A7L4CIY2), Ampd2_0 (NYCLEU_R05393, A0A7L4CSW2)

Pathway: IMP biosynthesis via salvage pathway (purine metabolism) in Nyctiprogne leucopyga.
